A KEGG organism pathway
Organism: Zobellia galactanivorans (Prokaryotes > Bacteria > Bacteroidota > Zobellia)
Projected from a reference pathway through KEGG orthologs, so not all of it need apply to this organism.

## Reactions
  L-Aspartate => 4-Phospho-L-aspartate. ATP + L-Aspartate <=> ADP + 4-Phospho-L-aspartate (R00480, EC 2.7.2.4). Catalysed by aspartate kinase: lysC (ZOBELLIA_2119); bifunctional aspartokinase / homoserine dehydrogenase 1: thrA (ZOBELLIA_472), metX (ZOBELLIA_854).
  Sulfate => Adenylyl sulfate. ATP + Sulfate <=> Diphosphate + Adenylyl sulfate (R00529, EC 2.7.7.4). Catalysed by sulfate adenylyltransferase subunit 1: cysN (ZOBELLIA_842); sulfate adenylyltransferase subunit 2: cysD (ZOBELLIA_843).
  Pyruvate + L-Aspartate 4-semialdehyde => (2S,4S)-4-Hydroxy-2,3,4,5-tetrahydrodipicolinate. L-Aspartate 4-semialdehyde + Pyruvate <=> (2S,4S)-4-Hydroxy-2,3,4,5-tetrahydrodipicolinate + H2O (R10147, EC 4.3.3.7). Catalysed by 4-hydroxy-tetrahydrodipicolinate synthase: nanA2 (ZOBELLIA_1043), dapA2 (ZOBELLIA_4769).
  (2S,4S)-4-Hydroxy-2,3,4,5-tetrahydrodipicolinate => 2,3,4,5-Tetrahydrodipicolinate. 2,3,4,5-Tetrahydrodipicolinate + NAD+ + H2O <=> (2S,4S)-4-Hydroxy-2,3,4,5-tetrahydrodipicolinate + NADH + H+ (R04198, EC 1.17.1.8). Catalysed by 4-hydroxy-tetrahydrodipicolinate reductase: dapB (ZOBELLIA_3709).
  (2S,4S)-4-Hydroxy-2,3,4,5-tetrahydrodipicolinate => 2,3,4,5-Tetrahydrodipicolinate. 2,3,4,5-Tetrahydrodipicolinate + NADP+ + H2O <=> (2S,4S)-4-Hydroxy-2,3,4,5-tetrahydrodipicolinate + NADPH + H+ (R04199, EC 1.17.1.8). Catalysed by 4-hydroxy-tetrahydrodipicolinate reductase: dapB.

## Other genes on the map
  asdA (ZOBELLIA_1523): Aspartate-semialdehyde dehydrogenase [K00133; EC 1.2.1.11]

Name of this pathway: Monobactam biosynthesis - Zobellia galactanivorans
KEGG pathway zga00261
Class: Metabolism > Biosynthesis of other secondary metabolites

Monobactams are beta-lactam antibiotics containing a monocyclic beta-lactam nucleus, which is structurally different from penicillin and cephalosporin core structures with another fused ring. This diagram shows biosynthesis of nocardicin A, a naturally occurring monobactam, via the pentapeptide formed by condensation of L-4-hydroxyphenylglycine (L-pHPG), L-arginine and L-serine. Other naturally occurring monobactams are also shown but the biosynthetic pathway is not yet fully characterized. Sulfazecin and other 3-aminomonobactamic acid derivatives are derived from serine or threonine, and tabtoxinine-beta-lactam is a phytotoxin. Aztreonam, a synthetic monobactam originally isolated as SQ 26,180 from Chromobacterium violaceum, is the first clinically used monobactam.
